GMP biosynthesis via salvage pathway in Anaeromyxobacter diazotrophicus

Class: Purine metabolism. Proteins placed by automatic annotation (unreviewed entries).

Other members. Genes: gpt (AMYX_36420, A0A7I9VRB7)
